Dimethylallyl diphosphate biosynthesis in Natrinema salifodinae

Class: Isoprenoid biosynthesis. Proteins placed by automatic annotation (unreviewed entries).

Other members. Genes: SAMN05216285_3158 (A0A1I0Q6P8)
